Organism: Streptomyces coelicolor A3(2). Proteins placed by automatic annotation (unreviewed entries).

Sub-pathway: (S)-tetrahydrodipicolinate from L-aspartate
Step 1 of 4: aspartate kinase (EC 2.7.2.4). Genes: ask (SCO3615, Q9XAI7)
  L-aspartate + ATP = 4-phospho-L-aspartate + ADP [RHEA:23776]
Step 2 of 4: aspartate-semialdehyde dehydrogenase (EC 1.2.1.11). Genes: asd (SCO2640, Q9L1Z5), asd (SCO3614, Q9XAI8)
  L-aspartate 4-semialdehyde + phosphate + NADP(+) = 4-phospho-L-aspartate + NADPH + H(+) [RHEA:24284]

Sub-pathway: L-lysine from DL-2,6-diaminopimelate
Step 1 of 1: diaminopimelate decarboxylase (EC 4.1.1.20). Genes: lysA (SCO5353, Q9ADB5)
  meso-2,6-diaminopimelate + H(+) = L-lysine + CO2 [RHEA:15101]

Pathway: L-lysine biosynthesis via DAP pathway (amino-acid biosynthesis) in Streptomyces coelicolor A3(2).
